Organism: Malus domestica
Source: MapMan bin assignment (PLAZA 5.0)

Genes assigned to this bin (4):
MD09G1053900, MD09G1268600, MD13G1006800, MD16G1001000

MapMan bin: Protein biosynthesis > mRNA quality control > Exon Junction complex (EJC) > core components > helicase component eIF4A3
Identifier: 17.3.1.1.1
Parent bin: Protein biosynthesis > mRNA quality control > Exon Junction complex (EJC) > core components
